A KEGG organism pathway
Organism: Postia placenta (Eukaryotes > Fungi > Basidiomycetes > Agaricomycetes)
Genes are placed on KEGG's reference pathway by orthology. The organism may not use every step.
Only part of this genome's gene assignments is listed here.

Genes
- POSPLDRAFT_106711: predicted protein [K03514; EC 2.7.7.19]
- POSPLDRAFT_92369: predicted protein [K12571; EC 3.1.13.4]
- POSPLDRAFT_134967: scavenger mRNA decapping enzyme [K12584; EC 3.6.1.59]
- POSPLDRAFT_93518: scavenger mRNA decapping enzyme [K12584; EC 3.6.1.59]
- POSPLDRAFT_94913: predicted protein [K12600]
- POSPLDRAFT_126230: hypothetical pyrophosphatase DCP2 [K12613; EC 3.6.1.62]
- POSPLDRAFT_109378: eukaryotic translation initiation factor 4A-like protein [K12614; EC 5.6.2.7]
- POSPLDRAFT_42787: predicted protein [K12623]

The pathway described above: RNA degradation - Postia placenta
KEGG pathway ppl03018
Class: Genetic Information Processing > Folding, sorting and degradation

The correct processing, quality control and turnover of cellular RNA molecules are critical to many aspects in the expression of genetic information. In eukaryotes, two major pathways of mRNA decay exist and both pathways are initiated by poly(A) shortening of the mRNA. In the 5' to 3' pathway, this is followed by decapping which then permits the 5' to 3' exonucleolytic degradation of transcripts. In the 3' to 5' pathway, the exosome, a large multisubunit complex, plays a key role. The exosome exists in archaeal cells, too. In bacteria, endoribonuclease E, a key enzyme involved in RNA decay and processing, organizes a protein complex called degradosome. RNase E or R interacts with the phosphate-dependent exoribonuclease polynucleotide phosphorylase, DEAD-box helicases, and additional factors in the RNA-degrading complex.
